A KEGG organism pathway
Organism: Pseudomonas maumuensis (Prokaryotes > Bacteria > other Gammaproteobacteria > Pseudomonas)
The steps and any description are KEGG's general ones. This genome's genes are matched to them by orthology.

## Reaction sequence 1 (genes listed for only part of it)
(1) D-Glyceraldehyde 3-phosphate + Pyruvate <=> 1-Deoxy-D-xylulose 5-phosphate. Pyruvate + D-Glyceraldehyde 3-phosphate <=> 1-Deoxy-D-xylulose 5-phosphate + CO2 (R05636, EC 2.2.1.7). Catalysed by 1-deoxy-D-xylulose-5-phosphate synthase: dxs (KSS90_02850).
(2) 1-Deoxy-D-xylulose 5-phosphate => 2-C-Methyl-D-erythritol 4-phosphate. 2-C-Methyl-D-erythritol 4-phosphate + NADP+ <=> 1-Deoxy-D-xylulose 5-phosphate + NADPH + H+ (R05688, EC 1.1.1.267). Catalysed by 1-deoxy-D-xylulose-5-phosphate reductoisomerase: ispC (KSS90_06060).
(3) 2-C-Methyl-D-erythritol 4-phosphate => 4-(Cytidine 5'-diphospho)-2-C-methyl-D-erythritol. 2-C-Methyl-D-erythritol 4-phosphate + CTP <=> 4-(Cytidine 5'-diphospho)-2-C-methyl-D-erythritol + Diphosphate (R05633, EC 2.7.7.60). Catalysed by 2-C-methyl-D-erythritol 4-phosphate cytidylyltransferase: ispD (KSS90_06140).
(4) 4-(Cytidine 5'-diphospho)-2-C-methyl-D-erythritol => 2-Phospho-4-(cytidine 5'-diphospho)-2-C-methyl-D-erythritol. 4-(Cytidine 5'-diphospho)-2-C-methyl-D-erythritol + ATP <=> 2-Phospho-4-(cytidine 5'-diphospho)-2-C-methyl-D-erythritol + ADP (R05634, EC 2.7.1.148). Catalysed by 4-diphosphocytidyl-2-C-methyl-D-erythritol kinase: ispE (KSS90_04400).
(5) 2-Phospho-4-(cytidine 5'-diphospho)-2-C-methyl-D-erythritol => 2-C-Methyl-D-erythritol 2,4-cyclodiphosphate. 2-Phospho-4-(cytidine 5'-diphospho)-2-C-methyl-D-erythritol <=> 2-C-Methyl-D-erythritol 2,4-cyclodiphosphate + CMP (R05637, EC 4.6.1.12). Catalysed by 2-C-methyl-D-erythritol 2,4-cyclodiphosphate synthase: ispF (KSS90_06160).
(6) 2-C-Methyl-D-erythritol 2,4-cyclodiphosphate => 1-Hydroxy-2-methyl-2-butenyl 4-diphosphate. 2-C-Methyl-D-erythritol 2,4-cyclodiphosphate + 2 Reduced ferredoxin <=> 1-Hydroxy-2-methyl-2-butenyl 4-diphosphate + H2O + 2 Oxidized ferredoxin (R08689, EC 1.17.7.1). Catalysed by (E)-4-hydroxy-3-methylbut-2-enyl-diphosphate synthase: ispG (KSS90_04970). Alternatively: 1-Hydroxy-2-methyl-2-butenyl 4-diphosphate + H2O + Oxidized flavodoxin <=> 2-C-Methyl-D-erythritol 2,4-cyclodiphosphate + Reduced flavodoxin (R10859, EC 1.17.7.3). Catalysed by (E)-4-hydroxy-3-methylbut-2-enyl-diphosphate synthase: ispG.
(7) 1-Hydroxy-2-methyl-2-butenyl 4-diphosphate => Isopentenyl diphosphate. 1-Hydroxy-2-methyl-2-butenyl 4-diphosphate + 2 Reduced ferredoxin + 2 H+ <=> Isopentenyl diphosphate + 2 Oxidized ferredoxin + H2O (R05884, EC 1.17.7.4). Catalysed by 4-hydroxy-3-methylbut-2-en-1-yl diphosphate reductase: ispH (KSS90_22020).
(8) Isopentenyl diphosphate <=> Dimethylallyl diphosphate. Reaction R01123. No gene is listed for this step.

## Reaction sequence 2
(1) Dimethylallyl diphosphate + Isopentenyl diphosphate => Geranyl diphosphate. Dimethylallyl diphosphate + Isopentenyl diphosphate <=> Diphosphate + Geranyl diphosphate (R01658, EC 2.5.1.1). Catalysed by geranylgeranyl diphosphate synthase, type II: ispA (KSS90_02855).
(2) Geranyl diphosphate + Isopentenyl diphosphate => trans,trans-Farnesyl diphosphate. Geranyl diphosphate + Isopentenyl diphosphate <=> Diphosphate + trans,trans-Farnesyl diphosphate (R02003, EC 2.5.1.10). Catalysed by geranylgeranyl diphosphate synthase, type II: ispA.
(3) trans,trans-Farnesyl diphosphate + Isopentenyl diphosphate => Geranylgeranyl diphosphate. trans,trans-Farnesyl diphosphate + Isopentenyl diphosphate <=> Diphosphate + Geranylgeranyl diphosphate (R02061, EC 2.5.1.29). Catalysed by geranylgeranyl diphosphate synthase, type II: ispA.

## Further reactions
* Acetyl-CoA <=> Acetoacetyl-CoA. 2 Acetyl-CoA <=> CoA + Acetoacetyl-CoA (R00238, EC 2.3.1.9). Catalysed by acetyl-CoA C-acetyltransferase: KSS90_14810, KSS90_17200, KSS90_03725, KSS90_11215, KSS90_21800.
* trans-Anhydromevalonate 5-phosphate => Isopentenyl phosphate. trans-Anhydromevalonate 5-phosphate <=> Isopentenyl phosphate + CO2 (R12895, EC 4.1.1.126). Catalysed by flavin prenyltransferase: ubiX (KSS90_03005).
* 1-Hydroxy-2-methyl-2-butenyl 4-diphosphate => Dimethylallyl diphosphate. Dimethylallyl diphosphate + 2 Oxidized ferredoxin + H2O <=> 1-Hydroxy-2-methyl-2-butenyl 4-diphosphate + 2 Reduced ferredoxin + 2 H+ (R08210, EC 1.17.7.4). Catalysed by 4-hydroxy-3-methylbut-2-en-1-yl diphosphate reductase: ispH.
* trans,trans-Farnesyl diphosphate => di-trans,poly-cis-Undecaprenyl diphosphate. trans,trans-Farnesyl diphosphate + 8 Isopentenyl diphosphate <=> di-trans,poly-cis-Undecaprenyl diphosphate + 8 Diphosphate (R06447, EC 2.5.1.31). Catalysed by undecaprenyl diphosphate synthase: uppS (KSS90_06050).
* trans,trans-Farnesyl diphosphate => all-trans-Octaprenyl diphosphate. trans,trans-Farnesyl diphosphate + 5 Isopentenyl diphosphate <=> all-trans-Octaprenyl diphosphate + 5 Diphosphate (R09248, EC 2.5.1.90). Catalysed by octaprenyl-diphosphate synthase: KSS90_04130.

Name of this pathway: Terpenoid backbone biosynthesis - Pseudomonas maumuensis
KEGG pathway pmam00900
Class: Metabolism > Metabolism of terpenoids and polyketides

Terpenoids, also known as isoprenoids, are a large class of natural products consisting of isoprene (C5) units. There are two biosynthetic pathways, the mevalonate pathway and the non-mevalonate pathway or the MEP/DOXP pathway, for the terpenoid building blocks: isopentenyl diphosphate (IPP) and dimethylallyl diphosphate (DMAPP). The action of prenyltransferases then generates higher-order building blocks: geranyl diphosphate (GPP), farsenyl diphosphate (FPP), and geranylgeranyl diphosphate (GGPP), which are the precursors of monoterpenoids (C10), sesquiterpenoids (C15), and diterpenoids (C20), respectively. Condensation of these building blocks gives rise to the precursors of sterols (C30) and carotenoids (C40). The MEP/DOXP pathway is absent in higher animals and fungi, but in green plants the MEP/DOXP and mevalonate pathways co-exist in separate cellular compartments. The MEP/DOXP pathway, operating in the plastids, is responsible for the formation of essential oil monoterpenes and linalyl acetate, some sesquiterpenes, diterpenes, and carotenoids and phytol. The mevalonate pathway, operating in the cytosol, gives rise to triterpenes, sterols, and most sesquiterpenes.
